Threonine biosynthesis in Pseudobutyrivibrio xylanivorans MA3014

Genome GCF_008935055.1 (Clostridia); 1 of 3 orthologous groups present.

- ThrC, Threonine synthase (COG0498; EC 4.2.3.1): FXF36_RS14415 (WP_151625281.1, 496 aa)
  O-phospho-L-homoserine + H2O = L-threonine + phosphate
Not found in this genome: ThrB (COG0083), SrkA (COG2334)
